Nucleotide excision repair - Vibrio diabolicus
KEGG pathway vdb03420
Organism: Vibrio diabolicus (Prokaryotes > Bacteria > other Gammaproteobacteria > Vibrio)
Derived from the reference map by orthology, which does not show that the pathway is active here.
Class: Genetic Information Processing > Replication and repair

Genes
* AL552_13270: transcription-repair coupling factor [K03723; EC 5.6.2.4]
* AL552_22360: excinuclease ABC subunit UvrA [K03701]
* AL552_19145: excinuclease ABC subunit B [K03702]
* uvrC (AL552_18400): excinuclease ABC subunit C [K03703]
* uvrD (AL552_24125): DNA helicase II [K03657; EC 5.6.2.4]
* AL552_25185: DNA polymerase I [K02335; EC 2.7.7.7]
